AMP biosynthesis via de novo pathway in Aliiruegeria haliotis

Class: Purine metabolism. Proteins placed by automatic annotation (unreviewed entries).

Sub-pathway: AMP from IMP
Step 1 of 2: adenylosuccinate synthase (EC 6.3.4.4). Genes: purA (CLV78_104225, A0A2T0RRM1)
  IMP + L-aspartate + GTP = N(6)-(1,2-dicarboxyethyl)-AMP + GDP + phosphate + 2 H(+) [RHEA:15753]
Step 2 of 2: adenylosuccinate lyase (EC 4.3.2.2). Genes: CLV78_101841 (A0A2T0S016)
  N(6)-(1,2-dicarboxyethyl)-AMP = fumarate + AMP [RHEA:16853]
  (2S)-2-[5-amino-1-(5-phospho-beta-D-ribosyl)imidazole-4-carboxamido]succinate = 5-amino-1-(5-phospho-beta-D-ribosyl)imidazole-4-carboxamide + fumarate [RHEA:23920]
